Phytohormone action > brassinosteroid > perception and signal transduction > protein kinase (BIN2)
Lactuca sativa, MapMan bin assignment (PLAZA 5.0)

Identifier: 11.3.2.3
Parent bin: Phytohormone action > brassinosteroid > perception and signal transduction

Genes assigned to this bin (1):
- Lsat_1_v5_gn_1_109401
